DTTP biosynthesis in Pontivivens marinum

Class: Pyrimidine metabolism. Proteins placed by automatic annotation (unreviewed entries).

Member: thymidylate synthase (FAD) (EC 2.1.1.148). Genes: thyX (SAMN06273572_107149, A0A2C9CV36)
  dUMP + (6R)-5,10-methylene-5,6,7,8-tetrahydrofolate + NADPH + H(+) = dTMP + (6S)-5,6,7,8-tetrahydrofolate + NADP(+) [RHEA:29043]
